A KEGG organism pathway
Organism: Haloferax denitrificans MBLA0123
The steps and any description are KEGG's general ones. This genome's genes are matched to them by orthology.
Only part of this genome's gene assignments is listed here.

[Reactions]
- Pyruvate => (S)-2-Acetolactate. (S)-2-Acetolactate + CO2 <=> 2 Pyruvate (R00226, EC 2.2.1.6). Catalysed by acetolactate synthase I/III small subunit: ilvN (ACOZ39_06660).

Name of this pathway: Butanoate metabolism - Haloferax denitrificans MBLA0123
KEGG pathway hdr00650
Class: Metabolism > Carbohydrate metabolism
